Ubiquinone and other terpenoid-quinone biosynthesis - Litorivicinus lipolyticus
KEGG pathway llp00130
Organism: Litorivicinus lipolyticus (Prokaryotes > Bacteria > other Gammaproteobacteria > Litorivicinus)
Derived from the reference map by orthology, which does not show that the pathway is active here.
Class: Metabolism > Metabolism of cofactors and vitamins

## Ubiquinone biosynthesis, prokaryotes, chorismate (+ polyprenyl-PP) => ubiquinol (module M00117, partly present)
Step 1: Chorismate <=> 4-Hydroxybenzoate. Reaction R01302. No gene is listed for this step.
Step 2: 4-Hydroxybenzoate + all-trans-Polyprenyl diphosphate => 4-Hydroxy-3-polyprenylbenzoate. all-trans-Polyprenyl diphosphate + 4-Hydroxybenzoate <=> 4-Hydroxy-3-polyprenylbenzoate + Diphosphate (R05000, EC 2.5.1.39). Catalysed by 4-hydroxybenzoate polyprenyltransferase: GH975_00925.
Step 3: 4-Hydroxy-3-polyprenylbenzoate => 2-Polyprenylphenol. 2-Polyprenylphenol + CO2 <=> 4-Hydroxy-3-polyprenylbenzoate (R04985, EC 4.1.1.98). Catalysed by 4-hydroxy-3-polyprenylbenzoate decarboxylase: ubiD (GH975_00215); flavin prenyltransferase: GH975_10915.
Step 4: 2-Polyprenylphenol => 2-Polyprenyl-6-hydroxyphenol. 2-Polyprenylphenol + NADPH + H+ + Oxygen <=> 2-Polyprenyl-6-hydroxyphenol + NADP+ + H2O (R08768, EC 1.14.13.240). Catalysed by 2-polyprenylphenol 6-hydroxylase: GH975_11805.
Step 5: 2-Polyprenyl-6-hydroxyphenol => 2-Polyprenyl-6-methoxyphenol. 2-Polyprenyl-6-hydroxyphenol + S-Adenosyl-L-methionine <=> 2-Polyprenyl-6-methoxyphenol + S-Adenosyl-L-homocysteine (R08769, EC 2.1.1.222). Catalysed by 2-polyprenyl-6-hydroxyphenyl methylase / 3-demethylubiquinone-9 3-methyltransferase: ubiG (GH975_03860), ubiG (GH975_05460).
Step 6: 2-Polyprenyl-6-methoxyphenol => 2-Methoxy-6-all-trans-polyprenyl-1,4-benzoquinol. 2-Polyprenyl-6-methoxyphenol + Oxygen <=> 2-Methoxy-6-all-trans-polyprenyl-1,4-benzoquinol + H2O (R12658, EC 1.14.13.-). Catalysed by 2-octaprenyl-6-methoxyphenol hydroxylase: GH975_11810.
Step 7: 2-Methoxy-6-all-trans-polyprenyl-1,4-benzoquinol => 5-Methoxy-2-methyl-3-(all-trans-polyprenyl)benzene-1,4-diol. S-Adenosyl-L-methionine + 2-Methoxy-6-all-trans-polyprenyl-1,4-benzoquinol <=> S-Adenosyl-L-homocysteine + 5-Methoxy-2-methyl-3-(all-trans-polyprenyl)benzene-1,4-diol (R09737, EC 2.1.1.201). Catalysed by demethylmenaquinone methyltransferase / 2-methoxy-6-polyprenyl-1,4-benzoquinol methylase: ubiE (GH975_01545).
Step 8: 5-Methoxy-2-methyl-3-(all-trans-polyprenyl)benzene-1,4-diol => 3-Demethylubiquinol. 5-Methoxy-2-methyl-3-(all-trans-polyprenyl)benzene-1,4-diol + Reduced acceptor + Oxygen <=> 3-Demethylubiquinol + Acceptor + H2O (R12067, EC 1.14.99.60). Catalysed by 3-demethoxyubiquinol 3-hydroxylase: coq7 (GH975_11165).
Step 9: 3-Demethylubiquinol => Ubiquinol. S-Adenosyl-L-methionine + 3-Demethylubiquinol <=> S-Adenosyl-L-homocysteine + Ubiquinol (R12657, EC 2.1.1.64). Catalysed by 2-polyprenyl-6-hydroxyphenyl methylase / 3-demethylubiquinone-9 3-methyltransferase: ubiG.

## Further reactions
- Demethylmenaquinol => Menaquinol. Demethylmenaquinol + S-Adenosyl-L-methionine <=> Menaquinol + S-Adenosyl-L-homocysteine (R09736, EC 2.1.1.163). Catalysed by demethylmenaquinone methyltransferase / 2-methoxy-6-polyprenyl-1,4-benzoquinol methylase: ubiE.
- Phylloquinone => Phylloquinol. Phylloquinone + NADH + H+ <=> Phylloquinol + NAD+ (R03816, EC 1.6.5.2). Catalysed by NAD(P)H dehydrogenase (quinone): GH975_09050.
- Links 2-Polyprenyl-3-methyl-6-methoxy-1,4-benzoquinone and 2-Polyprenyl-3-methyl-5-hydroxy-6-methoxy-1,4-benzoquinone. 2-Polyprenyl-3-methyl-6-methoxy-1,4-benzoquinone + Reduced acceptor + Oxygen <=> 2-Polyprenyl-3-methyl-5-hydroxy-6-methoxy-1,4-benzoquinone + Acceptor + H2O (R08775, EC 1.14.13.-). Catalysed by 3-demethoxyubiquinol 3-hydroxylase: coq7.
- Menaquinone => Menaquinol. Menaquinone + H+ + NADH <=> Menaquinol + NAD+ (R02964, EC 1.6.5.2). Catalysed by NAD(P)H dehydrogenase (quinone): GH975_09050.
- 2-Polyprenyl-6-methoxyphenol + Oxygen <=> 2-Polyprenyl-6-methoxy-1,4-benzoquinone + H2O (R08773, EC 1.14.13.-). Catalysed by 2-octaprenyl-6-methoxyphenol hydroxylase: GH975_11810.
- 2-Polyprenyl-6-methoxy-1,4-benzoquinone + S-Adenosyl-L-methionine <=> 2-Polyprenyl-3-methyl-6-methoxy-1,4-benzoquinone + S-Adenosyl-L-homocysteine (R08774). Catalysed by demethylmenaquinone methyltransferase / 2-methoxy-6-polyprenyl-1,4-benzoquinol methylase: ubiE.
